Metabolism and regulation (part 1 of 2)

Organism: Arachis hypogaea
Source: Plant Reactome R-AHY-2744345; GO: metabolic process (GO:0008152)

Inferred computationally, by protein orthology, from the curated rice pathway; names of forms and residue numbers follow that pathway's proteins.

Child pathways:
- Generation of precursor metabolites and energy
- Amino acid metabolism
- Amine and polyamine biosynthesis
- Carbohydrate metabolism
- Cofactor biosyntheses
- Detoxification
- Hormone signaling, transport, and metabolism
- Secondary metabolism
- Fatty acid and lipid metabolism
- Inorganic nutrients metabolism
- Nucleotide metabolism
- Photorespiration

Members (sub-pathways included) (2145): LOC112695146, LOC112695153, LOC112695156, LOC112695303, LOC112695317, LOC112695332, LOC112695376, LOC112695382, LOC112695384, LOC112695385, LOC112695470, LOC112695477, LOC112695482, LOC112695536, LOC112695583, LOC112695619, LOC112695643, LOC112695765, LOC112695778, LOC112695800, LOC112695933, LOC112695941, LOC112695948, LOC112695949, LOC112695955, LOC112695963, LOC112696042, LOC112696114, LOC112696153, LOC112696161, LOC112696163, LOC112696212, LOC112696215, LOC112696262, LOC112696292, LOC112696346, LOC112696377, LOC112696405, LOC112696529, LOC112696599, LOC112696619, LOC112696650, LOC112696663, LOC112696704, LOC112696760, LOC112696779, LOC112696816, LOC112696854, LOC112696869, LOC112696942, LOC112697048, LOC112697078, LOC112697116, LOC112697129, LOC112697132, LOC112697179, LOC112697217, LOC112697258, LOC112697275, LOC112697364, LOC112697373, LOC112697424, LOC112697452, LOC112697470, LOC112697502, LOC112697504, LOC112697536, LOC112697558, LOC112697561, LOC112697562, LOC112697622, LOC112697653, LOC112697769, LOC112697791, LOC112698000, LOC112698172, LOC112698272, LOC112698284, LOC112698385, LOC112698453, LOC112698930, LOC112699067, LOC112699822, LOC112700371, LOC112701590, LOC112701761, LOC112701780, LOC112701835, LOC112701911, LOC112701926, LOC112701941, LOC112702006, LOC112702028, LOC112702058, LOC112702066, LOC112702092, LOC112702116, LOC112702185, LOC112702186, LOC112702198, LOC112702258, LOC112702266, LOC112702301, LOC112702445, LOC112702457, LOC112702472, LOC112702477, LOC112702603, LOC112702617, LOC112702648, LOC112702707, LOC112702774, LOC112702815, LOC112702847, LOC112702898, LOC112702930, LOC112702943, LOC112702960, LOC112702964, LOC112703011, LOC112703016, LOC112703025, LOC112703026, LOC112703065, LOC112703088, LOC112703094, LOC112703107, LOC112703118, LOC112703126, LOC112703128, LOC112703146, LOC112703195, LOC112703260, LOC112703405, LOC112703449, LOC112703455, LOC112703460, LOC112703489, LOC112703526, LOC112703580, LOC112703586, LOC112703614, LOC112703639, LOC112703660, LOC112703727, LOC112704968, LOC112705234, LOC112705514, LOC112705534, LOC112705556, LOC112705584, LOC112705595, LOC112705672, LOC112705675, LOC112705728, LOC112705751, LOC112705796, LOC112705821, LOC112705833, LOC112705841, LOC112705899, LOC112705915, LOC112705922, LOC112705937, LOC112706038, LOC112706045, LOC112706058, LOC112706067, LOC112706114, LOC112706125, LOC112706127, LOC112706200, LOC112706214, LOC112706217, LOC112706230, LOC112706277, LOC112706293, LOC112706304, LOC112706347, LOC112706361, LOC112706394, LOC112706483, LOC112706521, LOC112706554, LOC112706596, LOC112706610, LOC112706649, LOC112706652, LOC112706713, LOC112706728, LOC112706788, LOC112706798, LOC112706800, LOC112706805, LOC112706813, LOC112706839, LOC112706913, LOC112706960, LOC112707152, LOC112707189, LOC112707218, LOC112707251, LOC112707457, LOC112707497, LOC112707500, LOC112707520, LOC112707569, LOC112707586, LOC112707626, LOC112707646, LOC112707657, LOC112707686, LOC112707716, LOC112707753, LOC112707800, LOC112707858, LOC112707870, LOC112707878, LOC112707884, LOC112707910, LOC112707957, LOC112707975, LOC112708073, LOC112708103, LOC112708108, LOC112708183, LOC112708217, LOC112708219, LOC112709089, LOC112709207, LOC112709291, LOC112709382, LOC112709716, LOC112709738, LOC112709743, LOC112709782, LOC112709823, LOC112709967, LOC112709988, LOC112709995, LOC112710023, LOC112710029, LOC112710034, LOC112710081, LOC112710143, LOC112710146, LOC112710187, LOC112710201, LOC112710281, LOC112710318, LOC112710344, LOC112710371, LOC112710390, LOC112710425, LOC112710485, LOC112710496, LOC112710513, LOC112710574, LOC112710862, LOC112710918, LOC112710929, LOC112710937, LOC112710967, LOC112711008, LOC112711025, LOC112711045, LOC112711046, LOC112711140, LOC112711184, LOC112711223, LOC112711255, LOC112711308, LOC112711317, LOC112711344, LOC112711361, LOC112711387, LOC112711395, LOC112711428, LOC112711430, LOC112711483, LOC112711678, LOC112711701, LOC112711770, LOC112711789, LOC112711799, LOC112711801, LOC112711957, LOC112711993, LOC112712020, LOC112712140, LOC112712159, LOC112712165, LOC112712194, LOC112712254, LOC112712294, LOC112712360, LOC112712427, LOC112712479, LOC112712501, LOC112712591, LOC112712603, LOC112712613, LOC112712669, LOC112712685, LOC112712947, LOC112713042, LOC112714313, LOC112714361, LOC112714531, LOC112714600, LOC112714605, LOC112714662, LOC112714663, LOC112714812, LOC112714817, LOC112714883, LOC112714895, LOC112715000, LOC112715058, LOC112715149, LOC112715156, LOC112715177, LOC112715212, LOC112715286, LOC112715369, LOC112715376, LOC112715428, LOC112715433, LOC112715438, LOC112715453, LOC112715457, LOC112715518, LOC112715520, LOC112715579, LOC112715614, LOC112715727, LOC112715810, LOC112715832, LOC112715875, LOC112715903, LOC112715904, LOC112715984, LOC112716015, LOC112716100, LOC112716107, LOC112716140, LOC112716157, LOC112716177, LOC112716252, LOC112716295, LOC112716303, LOC112716365, LOC112716396, LOC112716401, LOC112716454, LOC112716472, LOC112716661, LOC112716665, LOC112716691, LOC112716705, LOC112716715, LOC112716746, LOC112716796, LOC112716846, LOC112716942, LOC112716962, LOC112717010, LOC112717017, LOC112717102, LOC112717117, LOC112717740, LOC112717764, LOC112717847, LOC112719630, LOC112719634, LOC112719684, LOC112719711, LOC112719727, LOC112719729, LOC112719756, LOC112719775, LOC112719776, LOC112719802, LOC112719835, LOC112719839, LOC112719871, LOC112719881, LOC112719918, LOC112720001, LOC112720005, LOC112720032, LOC112720124, LOC112720145, LOC112720240, LOC112720245, LOC112720292, LOC112720308, LOC112720314, LOC112720336, LOC112720366, LOC112720381, LOC112720432, LOC112720473, LOC112720551, LOC112720576, LOC112720599, LOC112720635, LOC112720678, LOC112720703, LOC112720740, LOC112720790, LOC112721019, LOC112721979, LOC112721988, LOC112722170, LOC112722234, LOC112722268, LOC112722286, LOC112722296, LOC112722312, LOC112722318, LOC112722341, LOC112722349, LOC112722368, LOC112722387, LOC112722457, LOC112722463, LOC112722484, LOC112722504, LOC112722512, LOC112722513, LOC112722524, LOC112722560, LOC112722570, LOC112722610, LOC112722621, LOC112722628, LOC112722636, LOC112722719, LOC112722760, LOC112722769, LOC112722831, LOC112722852, LOC112722904, LOC112722935, LOC112722955, LOC112722959, LOC112723032, LOC112723104, LOC112723190, LOC112723227, LOC112723240, LOC112723257, LOC112723426, LOC112723454, LOC112723499, LOC112723507, LOC112723528, LOC112723529, LOC112723531, LOC112723541, LOC112723543, LOC112723614, LOC112723615, LOC112723630, LOC112723663, LOC112723671, LOC112723700, LOC112723763, LOC112723826, LOC112723889, LOC112723967, LOC112723973, LOC112724126, LOC112726221, LOC112726249, LOC112726355, LOC112726359, LOC112726396, LOC112726412, LOC112726440, LOC112726459, LOC112726501, LOC112726522, LOC112726593, LOC112726657, LOC112726706, LOC112726786, LOC112726944, LOC112726961, LOC112726993, LOC112727036, LOC112727083, LOC112727085, LOC112727102, LOC112727106, LOC112727134, LOC112727156, LOC112727170, LOC112727222, LOC112727248, LOC112727410, LOC112727467, LOC112727477, LOC112727533, LOC112727556, LOC112727599, LOC112727625, LOC112727794, LOC112727863, LOC112727876, LOC112728051, LOC112728090, LOC112728127, LOC112728239, LOC112728251, LOC112728252, LOC112728476, LOC112728490, LOC112728584, LOC112728659, LOC112728666, LOC112728671, LOC112728709, LOC112728720, LOC112729168, LOC112729468, LOC112729782, LOC112730234, LOC112730282, LOC112730398, LOC112730661, LOC112731709, LOC112732316, LOC112732338, LOC112732345, LOC112732346, LOC112732429, LOC112732563, LOC112732647, LOC112732730, LOC112732765, LOC112732816, LOC112732856, LOC112732882, LOC112732909, LOC112733052, LOC112733221, LOC112733223, LOC112733246, LOC112733285, LOC112733299, LOC112733347, LOC112733359, LOC112733375, LOC112733379, LOC112733384, LOC112733415, LOC112733422, LOC112733548, LOC112733554, LOC112733586, LOC112733601, LOC112733622, LOC112733628, LOC112733635, LOC112733676, LOC112733725, LOC112733726, LOC112733862, LOC112733898, LOC112733924, LOC112733940, LOC112733956, LOC112733991, LOC112734145, LOC112734195, LOC112734196, LOC112734205, LOC112734287, LOC112734318, LOC112734405, LOC112734421, LOC112734483, LOC112734534, LOC112734535, LOC112734548, LOC112734568, LOC112734611, LOC112734616, LOC112734696, LOC112734723, LOC112734756, LOC112734770, LOC112734791, LOC112734797, LOC112734812, LOC112734814, LOC112734920, LOC112734967, LOC112735373, LOC112735514, LOC112735602, LOC112736186, LOC112736221, LOC112736244, LOC112736252, LOC112736375, LOC112736379, LOC112736499, LOC112736538, LOC112736559, LOC112736589, LOC112736686, LOC112736848, LOC112736898, LOC112736912, LOC112736932, LOC112736935, LOC112736946, LOC112737162, LOC112737171, LOC112737174, LOC112737177, LOC112737256, LOC112737290, LOC112737389, LOC112737455, LOC112737470, LOC112737584, LOC112737688, LOC112737703, LOC112737755, LOC112737780, LOC112737863, LOC112737887, LOC112737924, LOC112737957, LOC112737962, LOC112737970, LOC112737991, LOC112738032, LOC112738088, LOC112738192, LOC112738210, LOC112738297, LOC112738324, LOC112738351, LOC112738352, LOC112738353, LOC112738381, LOC112738386, LOC112740492, LOC112740606, LOC112740621, LOC112740667, LOC112740737, LOC112740751, LOC112740793, LOC112740804, LOC112740831, LOC112740860, LOC112740966, LOC112740990, LOC112740996, LOC112740997, LOC112741002, LOC112741031, LOC112741038, LOC112741050, LOC112741083, LOC112741103, LOC112741177, LOC112741194, LOC112741216, LOC112741227, LOC112741262, LOC112741294, LOC112741356, LOC112741358, LOC112741423, LOC112741471, LOC112741508, LOC112741528, LOC112741537, LOC112741539, LOC112741705, LOC112741831, LOC112741832, LOC112741928, LOC112741972, LOC112741992, LOC112742013, LOC112742213, LOC112742264, LOC112743487, LOC112743520, LOC112743567, LOC112743575, LOC112743593, LOC112743642, LOC112743658, LOC112743675, LOC112743718, LOC112743745, LOC112743763, LOC112743799, LOC112743801, LOC112743880, LOC112743897, LOC112744045, LOC112744052, LOC112744064, LOC112744203, LOC112744233, LOC112744261, LOC112744283, LOC112744355, LOC112744517, LOC112744577, LOC112744629, LOC112744667, LOC112744717, LOC112745243, LOC112745637, LOC112746944, LOC112747108, LOC112747154, LOC112747277, LOC112747742, LOC112748160, LOC112748163, LOC112748248, LOC112748268, LOC112748454, LOC112748652, LOC112748756, LOC112748954, LOC112748974, LOC112749077, LOC112749136, LOC112749153, LOC112749368, LOC112749370, LOC112749376, LOC112749381, LOC112749500, LOC112749537, LOC112749547, LOC112749609, LOC112749635, LOC112749683, LOC112749694, LOC112749742, LOC112749747, LOC112749804, LOC112749832, LOC112749973, LOC112750026, LOC112750037, LOC112750064, LOC112750355, LOC112750362, LOC112750474, LOC112750634, LOC112750662, LOC112750666, LOC112750731, LOC112750732, LOC112750798, LOC112750810, LOC112750815, LOC112750846, LOC112750862, LOC112750889, LOC112750920, LOC112750988, LOC112751027, LOC112751094, LOC112751128, LOC112751197, LOC112751205, LOC112751218, LOC112751233, LOC112751263, LOC112751307, LOC112751309, LOC112751325, LOC112751350, LOC112751408, LOC112751474, LOC112751504, LOC112751983, LOC112752002, LOC112752027, LOC112752030, LOC112752597, LOC112752761, LOC112752777, LOC112752793, LOC112753975, LOC112754132, LOC112754293, LOC112754316, LOC112754346, LOC112754444, LOC112754475, LOC112754504, LOC112754514, LOC112754524, LOC112754601, LOC112754728, LOC112754770, LOC112754852, LOC112754934, LOC112754970, LOC112755014, LOC112755017, LOC112755029, LOC112755031, LOC112755141, LOC112755157, LOC112755258, LOC112755260, LOC112755301, LOC112755320, LOC112755343, LOC112755436, LOC112755442, LOC112755458, LOC112755499, LOC112755511, LOC112755590, LOC112755591, LOC112755601, LOC112755643, LOC112755725, LOC112755729, LOC112755735, LOC112755759, LOC112755784, LOC112755792, LOC112755794, LOC112755861, LOC112755898, LOC112756091, LOC112756311, LOC112756312, LOC112756323, LOC112756338, LOC112756347, LOC112756421, LOC112756444, LOC112756676, LOC112757332, LOC112757415, LOC112757945, LOC112757987, LOC112758042, LOC112758067, LOC112758105, LOC112758198, LOC112758207, LOC112758211, LOC112758256, LOC112758323, LOC112758337, LOC112758354, LOC112758416, LOC112758465, LOC112758622, LOC112758723, LOC112758788, LOC112758797, LOC112758875, LOC112759016, LOC112759140, LOC112762476, LOC112762515, LOC112762529, LOC112762535, LOC112762564, LOC112762710, LOC112763142, LOC112763855, LOC112763925, LOC112763927, LOC112764004, LOC112764065, LOC112764089, LOC112764180, LOC112764254, LOC112764275, LOC112764375, LOC112764422, LOC112764430, LOC112764535, LOC112764541, LOC112764559, LOC112764569, LOC112764572, LOC112764598, LOC112764645, LOC112764736, LOC112764737, LOC112764757, LOC112764760, LOC112764815, LOC112764840, LOC112764869, LOC112764881, LOC112764960, LOC112764966, LOC112765001, LOC112765026, LOC112765062, LOC112765130, LOC112765227, LOC112765252, LOC112765278, LOC112765389, LOC112765404, LOC112765458, LOC112765501, LOC112765509, LOC112765513, LOC112765524, LOC112765607, LOC112765725, LOC112765828, LOC112765866, LOC112765879, LOC112766007, LOC112766024, LOC112766026, LOC112766158, LOC112766166, LOC112766201, LOC112766219, LOC112766223, LOC112766258, LOC112766266, LOC112766272, LOC112766403, LOC112766468, LOC112766489, LOC112766525, LOC112766610, LOC112766682, LOC112766753, LOC112766813, LOC112766851, LOC112766867, LOC112766895, LOC112766935, LOC112767141, LOC112767205, LOC112767297, LOC112767439, LOC112768963, LOC112768987, LOC112769086, LOC112769151, LOC112769159, LOC112769163, LOC112769180, LOC112769258, LOC112769337, LOC112769362, LOC112769371, LOC112770115, LOC112770453, LOC112770662, LOC112770672, LOC112770756, LOC112770780, LOC112770804, LOC112770866, LOC112770898, LOC112770920, LOC112770977, LOC112770988, LOC112771014, LOC112771031, LOC112771043, LOC112771095, LOC112771097, LOC112771106, LOC112771153, LOC112771278, LOC112771304, LOC112771329, LOC112771358, LOC112771382, LOC112771437, LOC112771455, LOC112771479, LOC112771489, LOC112771508, LOC112771592, LOC112771605, LOC112771644, LOC112771662, LOC112771678, LOC112771700, LOC112771763, LOC112771877, LOC112771961, LOC112772026, LOC112772048, LOC112772066, LOC112772109, LOC112772238, LOC112772338, LOC112772344, LOC112772353, LOC112772365, LOC112772403, LOC112772418, LOC112772454, LOC112772458, LOC112772494, LOC112772576, LOC112772646, LOC112772774, LOC112772868, LOC112773157, LOC112773173, LOC112773174, LOC112773330, LOC112775088, LOC112775191, LOC112775209, LOC112775239, LOC112775326, LOC112775336, LOC112775377, LOC112775378, LOC112775381, LOC112775398, LOC112775406, LOC112775433, LOC112775434, LOC112775437, LOC112775467, LOC112775576, LOC112775736, LOC112775746, LOC112775749, LOC112775763, LOC112775854, LOC112775913, LOC112775976, LOC112776018, LOC112776056, LOC112776107, LOC112776164, LOC112776180, LOC112776219, LOC112776256, LOC112776337, LOC112776349, LOC112776366, LOC112776399, LOC112776434, LOC112776436, LOC112776443, LOC112776445, LOC112776500, LOC112776535, LOC112776625, LOC112776658, LOC112776756, LOC112776788, LOC112776836, LOC112776881, LOC112777041, LOC112777067, LOC112777192, LOC112777468, LOC112777485, LOC112777526, LOC112777569, LOC112777604, LOC112777634, LOC112777645, LOC112777939, LOC112778214, LOC112778261, LOC112778660, LOC112779146, LOC112779317, LOC112779389, LOC112779482, LOC112779512, LOC112779517, LOC112779553, LOC112779605, LOC112779615, LOC112779624, LOC112779649, LOC112779690, LOC112779709, LOC112779768, LOC112779774, LOC112779833, LOC112779881, LOC112779884, LOC112779886, LOC112779924, LOC112779997, LOC112780028, LOC112782006, LOC112782357, LOC112782375, LOC112782390, LOC112782415, LOC112782440, LOC112782563, LOC112782585, LOC112782724, LOC112782779, LOC112782793, LOC112782805, LOC112782818, LOC112782849, LOC112782850, LOC112782908, LOC112782920, LOC112782941, LOC112782942, LOC112782990, LOC112783014, LOC112783069, LOC112783102, LOC112783104, LOC112783128, LOC112783178, LOC112783179, LOC112783196, LOC112783197, LOC112783205, LOC112783266, LOC112783280, LOC112783289, LOC112783300, LOC112783370, LOC112783372, LOC112783424, LOC112783530, LOC112783558, LOC112783578, LOC112783594, LOC112783620, LOC112783630, LOC112783667, LOC112783785, LOC112783825, LOC112783928, LOC112783946, LOC112783948, LOC112784002, LOC112784071, LOC112784123, LOC112784210, LOC112784253, LOC112784279, LOC112784664, LOC112784665, LOC112784770, LOC112784849, LOC112784965, LOC112785002, LOC112785025, LOC112785040, LOC112785065, LOC112785085, LOC112785137, LOC112785140, LOC112785164, LOC112785231, LOC112785287, LOC112785360, LOC112785449, LOC112785790, LOC112786022, LOC112786104, LOC112786421, LOC112786560, LOC112786654, LOC112786673, LOC112786676, LOC112786776, LOC112788714, LOC112788925, LOC112788940, LOC112788992, LOC112788996, LOC112789049, LOC112789130, LOC112789135, LOC112789146, LOC112789149, LOC112789248, LOC112789251, LOC112789253, LOC112789286, LOC112789328, LOC112789366, LOC112789417, LOC112789463, LOC112789561, LOC112789577, LOC112789657, LOC112789672, LOC112789690, LOC112789711, LOC112789801, LOC112789814, LOC112789831, LOC112789883, LOC112789911, LOC112789912, LOC112789992, LOC112789995, LOC112790066, LOC112790104, LOC112790112, LOC112790135, LOC112790139, LOC112790227, LOC112790249, LOC112790250, LOC112790309, LOC112790328, LOC112790346, LOC112790452, LOC112790455, LOC112790473, LOC112790500, LOC112790524, LOC112790526, LOC112790527, LOC112790600, LOC112790604, LOC112790684, LOC112790692, LOC112790783, LOC112790839, LOC112790858, LOC112790885, LOC112790908, LOC112790909, LOC112790942, LOC112790991, LOC112791063, LOC112791136, LOC112791212, LOC112791226, LOC112791264, LOC112791290, LOC112791300, LOC112791307, LOC112791313, LOC112791317, LOC112791338, LOC112791342, LOC112791346, LOC112791347, LOC112791348, LOC112791387, LOC112791400, LOC112791412, LOC112791518, LOC112791520, LOC112791562, LOC112791575, LOC112791580, LOC112791587, LOC112791610, LOC112791611, LOC112791650, LOC112791752, LOC112791756, LOC112791785, LOC112791796, LOC112791815, LOC112791831, LOC112791858, LOC112791983, LOC112792044, LOC112792102, LOC112792118, LOC112792138, LOC112792318, LOC112792330, LOC112792340, LOC112792356, LOC112792399, LOC112792416, LOC112792477, LOC112792497, LOC112792521, LOC112792524, LOC112792535, LOC112792550, LOC112792552, LOC112792559, LOC112792560, LOC112792634, LOC112792646, LOC112792678, LOC112793367, LOC112794111, LOC112794230, LOC112794636, LOC112795108, LOC112795520, LOC112795539, LOC112795545, LOC112795580, LOC112795597, LOC112795687, LOC112795694, LOC112795700, LOC112795725, LOC112795742, LOC112795773, LOC112795867, LOC112795887, LOC112795889, LOC112795916, LOC112795960, LOC112795983, LOC112795988, LOC112796018, LOC112796034, LOC112796068, LOC112796069, LOC112796125, LOC112796167, LOC112796182, LOC112796184, LOC112796212, LOC112796243, LOC112796245, LOC112796379, LOC112796493, LOC112796503, LOC112796534, LOC112796535, LOC112796691, LOC112796705, LOC112796737, LOC112796744, LOC112796751, LOC112796770, LOC112796879, LOC112796906, LOC112796953, LOC112796959, LOC112796966, LOC112796971, LOC112797023, LOC112797044, LOC112797059, LOC112797093, LOC112797112, LOC112797126, LOC112797146, LOC112797153, LOC112797180, LOC112797252, LOC112797268, LOC112797299, LOC112797527, LOC112797548, LOC112797557, LOC112797569, LOC112797590, LOC112797651, LOC112797704, LOC112797736, LOC112797798, LOC112797820, LOC112797873, LOC112797983, LOC112798127, LOC112798425, LOC112798600, LOC112799862, LOC112800455, LOC112800465, LOC112800474, LOC112800479, LOC112800528, LOC112800583, LOC112800664, LOC112800734, LOC112800735, LOC112800765, LOC112800781, LOC112800820, LOC112800840, LOC112800895, LOC112800903, LOC112800920, LOC112801082, LOC112801108, LOC112801119, LOC112801160, LOC112801162, LOC112801194, LOC112801209, LOC112801238, LOC112801308, LOC112801399, LOC112801411, LOC112801445, LOC112801482, LOC112801502, LOC112801603, LOC112801890, LOC112801916, LOC112801947, LOC112802015, LOC112802033, LOC112802047, LOC112802085, LOC112802106, LOC112802116, LOC112802129, LOC112802149, LOC112802214, LOC112802242, LOC112802300, LOC112802331, LOC112802332, LOC112802382, LOC112802405, LOC112802416, LOC112802451, LOC112802456, LOC112802464, LOC112802477, LOC112802501, LOC112802530, LOC112802532, LOC112802560, LOC112802583, LOC112802585, LOC112802586, LOC112802608, LOC112802637, LOC112802731, LOC112802772, LOC112803056, LOC112803087, LOC112803145, LOC112803402, LOC112803638, LOC112803982, LOC112803993, LOC112805102, LOC112805374, LOC112805375, LOC112805513, LOC112805713, LOC112805831, LOC112805866, LOC112805869, LOC114927418, LOC114927663, LOC114927691, LOC140172822, LOC140172843, LOC140172862, LOC140175732, LOC140179674, arahy.Tifrunner.gnm2.ann2.Ah01g002300, arahy.Tifrunner.gnm2.ann2.Ah01g010400, arahy.Tifrunner.gnm2.ann2.Ah01g019400, arahy.Tifrunner.gnm2.ann2.Ah01g068600, arahy.Tifrunner.gnm2.ann2.Ah01g068800, arahy.Tifrunner.gnm2.ann2.Ah01g068900, arahy.Tifrunner.gnm2.ann2.Ah01g069300, arahy.Tifrunner.gnm2.ann2.Ah01g082600, arahy.Tifrunner.gnm2.ann2.Ah01g098500, arahy.Tifrunner.gnm2.ann2.Ah01g100000, arahy.Tifrunner.gnm2.ann2.Ah01g112000, arahy.Tifrunner.gnm2.ann2.Ah01g154700, arahy.Tifrunner.gnm2.ann2.Ah01g166100, arahy.Tifrunner.gnm2.ann2.Ah01g173900, arahy.Tifrunner.gnm2.ann2.Ah01g194100, arahy.Tifrunner.gnm2.ann2.Ah01g195000, arahy.Tifrunner.gnm2.ann2.Ah01g217600, arahy.Tifrunner.gnm2.ann2.Ah01g265000, arahy.Tifrunner.gnm2.ann2.Ah01g270200, arahy.Tifrunner.gnm2.ann2.Ah01g281300, arahy.Tifrunner.gnm2.ann2.Ah01g282500, arahy.Tifrunner.gnm2.ann2.Ah01g287900, arahy.Tifrunner.gnm2.ann2.Ah01g310200, arahy.Tifrunner.gnm2.ann2.Ah01g315300, arahy.Tifrunner.gnm2.ann2.Ah01g375500, arahy.Tifrunner.gnm2.ann2.Ah01g392100, arahy.Tifrunner.gnm2.ann2.Ah01g406000, arahy.Tifrunner.gnm2.ann2.Ah01g411400, arahy.Tifrunner.gnm2.ann2.Ah01g411900, arahy.Tifrunner.gnm2.ann2.Ah01g435200, arahy.Tifrunner.gnm2.ann2.Ah01g435400, arahy.Tifrunner.gnm2.ann2.Ah01g441900, arahy.Tifrunner.gnm2.ann2.Ah02g008900, arahy.Tifrunner.gnm2.ann2.Ah02g010300, arahy.Tifrunner.gnm2.ann2.Ah02g031500, arahy.Tifrunner.gnm2.ann2.Ah02g033500, arahy.Tifrunner.gnm2.ann2.Ah02g087600, arahy.Tifrunner.gnm2.ann2.Ah02g103100, arahy.Tifrunner.gnm2.ann2.Ah02g104000, arahy.Tifrunner.gnm2.ann2.Ah02g104100, arahy.Tifrunner.gnm2.ann2.Ah02g119400, arahy.Tifrunner.gnm2.ann2.Ah02g134500, arahy.Tifrunner.gnm2.ann2.Ah02g205500, arahy.Tifrunner.gnm2.ann2.Ah02g212400, arahy.Tifrunner.gnm2.ann2.Ah02g229500, arahy.Tifrunner.gnm2.ann2.Ah02g276400, arahy.Tifrunner.gnm2.ann2.Ah02g286500, arahy.Tifrunner.gnm2.ann2.Ah02g299000, arahy.Tifrunner.gnm2.ann2.Ah02g343800, arahy.Tifrunner.gnm2.ann2.Ah02g357000, arahy.Tifrunner.gnm2.ann2.Ah02g390600, arahy.Tifrunner.gnm2.ann2.Ah02g393700, arahy.Tifrunner.gnm2.ann2.Ah02g393800, arahy.Tifrunner.gnm2.ann2.Ah02g394200, arahy.Tifrunner.gnm2.ann2.Ah02g396800, arahy.Tifrunner.gnm2.ann2.Ah02g397400, arahy.Tifrunner.gnm2.ann2.Ah02g398200, arahy.Tifrunner.gnm2.ann2.Ah02g399800, arahy.Tifrunner.gnm2.ann2.Ah02g399900, arahy.Tifrunner.gnm2.ann2.Ah02g400000, arahy.Tifrunner.gnm2.ann2.Ah02g401200, arahy.Tifrunner.gnm2.ann2.Ah02g401900, arahy.Tifrunner.gnm2.ann2.Ah02g403400, arahy.Tifrunner.gnm2.ann2.Ah02g407200, arahy.Tifrunner.gnm2.ann2.Ah02g407300, arahy.Tifrunner.gnm2.ann2.Ah02g407900, arahy.Tifrunner.gnm2.ann2.Ah03g003200, arahy.Tifrunner.gnm2.ann2.Ah03g003700, arahy.Tifrunner.gnm2.ann2.Ah03g023100, arahy.Tifrunner.gnm2.ann2.Ah03g025800, arahy.Tifrunner.gnm2.ann2.Ah03g032000, arahy.Tifrunner.gnm2.ann2.Ah03g069700, arahy.Tifrunner.gnm2.ann2.Ah03g070100, arahy.Tifrunner.gnm2.ann2.Ah03g079700, arahy.Tifrunner.gnm2.ann2.Ah03g090300, arahy.Tifrunner.gnm2.ann2.Ah03g117600, arahy.Tifrunner.gnm2.ann2.Ah03g129900, arahy.Tifrunner.gnm2.ann2.Ah03g213300, arahy.Tifrunner.gnm2.ann2.Ah03g238200, arahy.Tifrunner.gnm2.ann2.Ah03g273500, arahy.Tifrunner.gnm2.ann2.Ah03g329600, arahy.Tifrunner.gnm2.ann2.Ah03g343300, arahy.Tifrunner.gnm2.ann2.Ah03g345300, arahy.Tifrunner.gnm2.ann2.Ah03g420600, arahy.Tifrunner.gnm2.ann2.Ah03g436500, arahy.Tifrunner.gnm2.ann2.Ah03g456100, arahy.Tifrunner.gnm2.ann2.Ah03g493300, arahy.Tifrunner.gnm2.ann2.Ah03g519700, arahy.Tifrunner.gnm2.ann2.Ah03g542800, arahy.Tifrunner.gnm2.ann2.Ah03g589800, arahy.Tifrunner.gnm2.ann2.Ah03g593200, arahy.Tifrunner.gnm2.ann2.Ah04g002700, arahy.Tifrunner.gnm2.ann2.Ah04g019400, arahy.Tifrunner.gnm2.ann2.Ah04g031700, arahy.Tifrunner.gnm2.ann2.Ah04g035300, arahy.Tifrunner.gnm2.ann2.Ah04g041200, arahy.Tifrunner.gnm2.ann2.Ah04g046600, arahy.Tifrunner.gnm2.ann2.Ah04g046700, arahy.Tifrunner.gnm2.ann2.Ah04g053800, arahy.Tifrunner.gnm2.ann2.Ah04g054000, arahy.Tifrunner.gnm2.ann2.Ah04g055300, arahy.Tifrunner.gnm2.ann2.Ah04g055500, arahy.Tifrunner.gnm2.ann2.Ah04g060100, arahy.Tifrunner.gnm2.ann2.Ah04g080500, arahy.Tifrunner.gnm2.ann2.Ah04g082600, arahy.Tifrunner.gnm2.ann2.Ah04g094500, arahy.Tifrunner.gnm2.ann2.Ah04g100900, arahy.Tifrunner.gnm2.ann2.Ah04g121000, arahy.Tifrunner.gnm2.ann2.Ah04g142500, arahy.Tifrunner.gnm2.ann2.Ah04g186500, arahy.Tifrunner.gnm2.ann2.Ah04g220700, arahy.Tifrunner.gnm2.ann2.Ah04g237600, arahy.Tifrunner.gnm2.ann2.Ah04g284100, arahy.Tifrunner.gnm2.ann2.Ah04g284800, arahy.Tifrunner.gnm2.ann2.Ah04g291300, arahy.Tifrunner.gnm2.ann2.Ah04g294600, arahy.Tifrunner.gnm2.ann2.Ah04g305100, arahy.Tifrunner.gnm2.ann2.Ah04g305200, arahy.Tifrunner.gnm2.ann2.Ah04g305700, arahy.Tifrunner.gnm2.ann2.Ah04g306400, arahy.Tifrunner.gnm2.ann2.Ah04g316100, arahy.Tifrunner.gnm2.ann2.Ah04g339900, arahy.Tifrunner.gnm2.ann2.Ah04g365700, arahy.Tifrunner.gnm2.ann2.Ah04g387400, arahy.Tifrunner.gnm2.ann2.Ah04g393300, arahy.Tifrunner.gnm2.ann2.Ah04g409000, arahy.Tifrunner.gnm2.ann2.Ah04g418900, arahy.Tifrunner.gnm2.ann2.Ah04g423100, arahy.Tifrunner.gnm2.ann2.Ah04g431700, arahy.Tifrunner.gnm2.ann2.Ah04g439400, arahy.Tifrunner.gnm2.ann2.Ah04g440300, arahy.Tifrunner.gnm2.ann2.Ah04g442200, arahy.Tifrunner.gnm2.ann2.Ah04g445400, arahy.Tifrunner.gnm2.ann2.Ah04g445500, arahy.Tifrunner.gnm2.ann2.Ah04g457400, arahy.Tifrunner.gnm2.ann2.Ah04g458200, arahy.Tifrunner.gnm2.ann2.Ah05g008800, arahy.Tifrunner.gnm2.ann2.Ah05g011000, arahy.Tifrunner.gnm2.ann2.Ah05g013100, arahy.Tifrunner.gnm2.ann2.Ah05g013500, arahy.Tifrunner.gnm2.ann2.Ah05g017900, arahy.Tifrunner.gnm2.ann2.Ah05g019200, arahy.Tifrunner.gnm2.ann2.Ah05g029000, arahy.Tifrunner.gnm2.ann2.Ah05g032500, arahy.Tifrunner.gnm2.ann2.Ah05g032900, arahy.Tifrunner.gnm2.ann2.Ah05g034300, arahy.Tifrunner.gnm2.ann2.Ah05g037800, arahy.Tifrunner.gnm2.ann2.Ah05g037900, arahy.Tifrunner.gnm2.ann2.Ah05g041100, arahy.Tifrunner.gnm2.ann2.Ah05g041700, arahy.Tifrunner.gnm2.ann2.Ah05g044800, arahy.Tifrunner.gnm2.ann2.Ah05g048400, arahy.Tifrunner.gnm2.ann2.Ah05g048800, arahy.Tifrunner.gnm2.ann2.Ah05g052100, arahy.Tifrunner.gnm2.ann2.Ah05g053500, arahy.Tifrunner.gnm2.ann2.Ah05g056900, arahy.Tifrunner.gnm2.ann2.Ah05g058800, arahy.Tifrunner.gnm2.ann2.Ah05g060000, arahy.Tifrunner.gnm2.ann2.Ah05g062900, arahy.Tifrunner.gnm2.ann2.Ah05g091900, arahy.Tifrunner.gnm2.ann2.Ah05g093500, arahy.Tifrunner.gnm2.ann2.Ah05g096100, arahy.Tifrunner.gnm2.ann2.Ah05g111000, arahy.Tifrunner.gnm2.ann2.Ah05g140100, arahy.Tifrunner.gnm2.ann2.Ah05g160500, arahy.Tifrunner.gnm2.ann2.Ah05g169800, arahy.Tifrunner.gnm2.ann2.Ah05g170200, arahy.Tifrunner.gnm2.ann2.Ah05g192700, arahy.Tifrunner.gnm2.ann2.Ah05g198200, arahy.Tifrunner.gnm2.ann2.Ah05g205700, arahy.Tifrunner.gnm2.ann2.Ah05g214900, arahy.Tifrunner.gnm2.ann2.Ah05g249400, arahy.Tifrunner.gnm2.ann2.Ah05g254500, arahy.Tifrunner.gnm2.ann2.Ah05g268900, arahy.Tifrunner.gnm2.ann2.Ah05g272100, arahy.Tifrunner.gnm2.ann2.Ah05g272400, arahy.Tifrunner.gnm2.ann2.Ah05g293800, arahy.Tifrunner.gnm2.ann2.Ah05g313400, arahy.Tifrunner.gnm2.ann2.Ah05g322300, arahy.Tifrunner.gnm2.ann2.Ah05g328600, arahy.Tifrunner.gnm2.ann2.Ah05g339000, arahy.Tifrunner.gnm2.ann2.Ah05g400100, arahy.Tifrunner.gnm2.ann2.Ah05g432100, arahy.Tifrunner.gnm2.ann2.Ah05g468900, arahy.Tifrunner.gnm2.ann2.Ah06g013500, arahy.Tifrunner.gnm2.ann2.Ah06g035600, arahy.Tifrunner.gnm2.ann2.Ah06g037700, arahy.Tifrunner.gnm2.ann2.Ah06g042200, arahy.Tifrunner.gnm2.ann2.Ah06g043300, arahy.Tifrunner.gnm2.ann2.Ah06g051900, arahy.Tifrunner.gnm2.ann2.Ah06g062400, arahy.Tifrunner.gnm2.ann2.Ah06g064700, arahy.Tifrunner.gnm2.ann2.Ah06g092300, arahy.Tifrunner.gnm2.ann2.Ah06g102500, arahy.Tifrunner.gnm2.ann2.Ah06g110800, arahy.Tifrunner.gnm2.ann2.Ah06g129600, arahy.Tifrunner.gnm2.ann2.Ah06g129900, arahy.Tifrunner.gnm2.ann2.Ah06g138900, arahy.Tifrunner.gnm2.ann2.Ah06g158300, arahy.Tifrunner.gnm2.ann2.Ah06g178500, arahy.Tifrunner.gnm2.ann2.Ah06g232400, arahy.Tifrunner.gnm2.ann2.Ah06g271600, arahy.Tifrunner.gnm2.ann2.Ah06g310500, arahy.Tifrunner.gnm2.ann2.Ah06g318100, arahy.Tifrunner.gnm2.ann2.Ah06g336400, arahy.Tifrunner.gnm2.ann2.Ah06g358800, arahy.Tifrunner.gnm2.ann2.Ah06g374000, arahy.Tifrunner.gnm2.ann2.Ah06g378900, arahy.Tifrunner.gnm2.ann2.Ah06g385000, arahy.Tifrunner.gnm2.ann2.Ah06g388600, arahy.Tifrunner.gnm2.ann2.Ah06g424500, arahy.Tifrunner.gnm2.ann2.Ah06g437700, arahy.Tifrunner.gnm2.ann2.Ah06g442800, arahy.Tifrunner.gnm2.ann2.Ah06g447100, arahy.Tifrunner.gnm2.ann2.Ah06g459900, arahy.Tifrunner.gnm2.ann2.Ah06g465200, arahy.Tifrunner.gnm2.ann2.Ah07g003900, arahy.Tifrunner.gnm2.ann2.Ah07g028800, arahy.Tifrunner.gnm2.ann2.Ah07g044700, arahy.Tifrunner.gnm2.ann2.Ah07g073100, arahy.Tifrunner.gnm2.ann2.Ah07g099000, arahy.Tifrunner.gnm2.ann2.Ah07g103400, arahy.Tifrunner.gnm2.ann2.Ah07g107900, arahy.Tifrunner.gnm2.ann2.Ah07g142400, arahy.Tifrunner.gnm2.ann2.Ah07g173900, arahy.Tifrunner.gnm2.ann2.Ah07g176600, arahy.Tifrunner.gnm2.ann2.Ah07g193800, arahy.Tifrunner.gnm2.ann2.Ah07g230700, arahy.Tifrunner.gnm2.ann2.Ah07g278600, arahy.Tifrunner.gnm2.ann2.Ah07g278800, arahy.Tifrunner.gnm2.ann2.Ah07g278900, arahy.Tifrunner.gnm2.ann2.Ah07g279000, arahy.Tifrunner.gnm2.ann2.Ah07g289900, arahy.Tifrunner.gnm2.ann2.Ah07g290400, arahy.Tifrunner.gnm2.ann2.Ah07g322000, arahy.Tifrunner.gnm2.ann2.Ah07g322600, arahy.Tifrunner.gnm2.ann2.Ah07g323700